Organism: Brevundimonas intermedia. Proteins placed by automatic annotation (unreviewed entries).

Sub-pathway: L-cysteine from L-serine
Step 1 of 2: serine O-acetyltransferase (EC 2.3.1.30). Genes: cysE (EGY25_12575, A0A4Y9RUL1)
  L-serine + acetyl-CoA = O-acetyl-L-serine + CoA [RHEA:24560]

Pathway: L-cysteine biosynthesis (amino-acid biosynthesis) in Brevundimonas intermedia.
